# RNA processing > pre-RNA splicing > U2-type-intron-specific major spliceosome > U4/U6 small nuclear ribonucleoprotein particle (snRNP)

Organism: Solanum lycopersicum
Source: MapMan bin assignment (MapMan store resource 539)

RNA processing > pre-RNA splicing > U2-type-intron-specific major spliceosome > U4/U6 small nuclear ribonucleoprotein particle (snRNP) > protein factor (PRPF3) (2):
LOC101255099, Solyc06g036580

RNA processing > pre-RNA splicing > U2-type-intron-specific major spliceosome > U4/U6 small nuclear ribonucleoprotein particle (snRNP) > protein factor (PRPF4) (1):
- LOC101256472 (U4/U6 small nuclear ribonucleoprotein PRP4-like protein)

RNA processing > pre-RNA splicing > U2-type-intron-specific major spliceosome > U4/U6 small nuclear ribonucleoprotein particle (snRNP) > protein factor (PRPF31) (2):
LOC101261054, Solyc07g064070

RNA processing > pre-RNA splicing > U2-type-intron-specific major spliceosome > U4/U6 small nuclear ribonucleoprotein particle (snRNP) > protein factor (NHP2L1/SNU13) (2):
LOC101268074 Solyc09g011420

Identifier: 16.1.1.3
Parent bin: RNA processing > pre-RNA splicing > U2-type-intron-specific major spliceosome
Child terms with annotated genes: RNA processing > pre-RNA splicing > U2-type-intron-specific major spliceosome > U4/U6 small nuclear ribonucleoprotein particle (snRNP) > protein factor (PRPF3) (2); RNA processing > pre-RNA splicing > U2-type-intron-specific major spliceosome > U4/U6 small nuclear ribonucleoprotein particle (snRNP) > protein factor (PRPF4) (1); RNA processing > pre-RNA splicing > U2-type-intron-specific major spliceosome > U4/U6 small nuclear ribonucleoprotein particle (snRNP) > protein factor (PRPF31) (2); RNA processing > pre-RNA splicing > U2-type-intron-specific major spliceosome > U4/U6 small nuclear ribonucleoprotein particle (snRNP) > protein factor (NHP2L1/SNU13) (2)
